One subsystem of AGORA2 Brachyspira aalborgi PC390II, a genome-scale metabolic model of Brachyspira aalborgi PC390II, version 2.01: 4 reactions and 4 genes.

1. Adenine Phosphoribosyltransferase, EC 2.4.2.7, 2.4.2.8
   Adenine + 5-Phospho-alpha-D-ribose 1-diphosphate => AMP + Diphosphate  (cytosol)
   Genes: Brachyspira_aalborgi_PC390II__.RAST.CDS.1598

2. Guanine Phosphoribosyltransferase, EC 2.4.2.22, 2.4.2.7, 2.4.2.8
   Guanine + 5-Phospho-alpha-D-ribose 1-diphosphate => GMP + Diphosphate  (cytosol)
   Genes: Brachyspira_aalborgi_PC390II__.RAST.CDS.2302 or Brachyspira_aalborgi_PC390II__.RAST.CDS.2555

3. Hypoxanthine Phosphoribosyltransferase (Hypoxanthine), EC 2.4.2.8
   Hypoxanthine + 5-Phospho-alpha-D-ribose 1-diphosphate => IMP + Diphosphate  (cytosol)
   Genes: Brachyspira_aalborgi_PC390II__.RAST.CDS.2302

4. uracil phosphoribosyltransferase, EC 2.4.2.9
   5-Phospho-alpha-D-ribose 1-diphosphate + uracil => Diphosphate + UMP  (cytosol)
   Genes: Brachyspira_aalborgi_PC390II__.RAST.CDS.963 and Brachyspira_aalborgi_PC390II__.RAST.CDS.963

Subsystem: Nucleotide salvage pathway